# Photosynthesis > photorespiration > hydroxypyruvate reductase activities

Organism: Cardamine hirsuta
Source: MapMan bin assignment (PLAZA 5.0)

Photosynthesis > photorespiration > hydroxypyruvate reductase activities > peroxisomal hydroxypyruvate reductase (HPR1) (2):
CARHR060650, CARHR060660

Photosynthesis > photorespiration > hydroxypyruvate reductase activities > non-peroxisomal hydroxypyruvate reductase (HPR) (3):
CARHR012830, CARHR140850, CARHR074620

Identifier: 1.3.6
Parent bin: Photosynthesis > photorespiration
Child terms with annotated genes: Photosynthesis > photorespiration > hydroxypyruvate reductase activities > peroxisomal hydroxypyruvate reductase (HPR1) (2); Photosynthesis > photorespiration > hydroxypyruvate reductase activities > non-peroxisomal hydroxypyruvate reductase (HPR) (3)
